One subsystem of KBase model GCF_000312705.1, a genome-scale metabolic model of Anabaena sp. 90: 15 reactions and 21 genes.
The model file names no subsystems; reactions are grouped by the subsystem or pathway that their identifiers have in BiGG, VMH, KEGG or MetaCyc, so a group may be only a fragment of its pathway.

1. quinone reductase, EC 1.6.5.2, 1.6.99.6
   NADPH + H+ + Ubiquinone-8 -> NADP + Ubiquinol-8  (cytosol)
   Genes: ANA_RS00580 and ANA_RS18220 and ANA_RS11755 and ANA_RS11750 and ANA_RS18230 and ANA_RS21975 and ANA_RS11195 and ANA_RS18225

2. hydrogenase (ubiquinone-8: 2 protons), EC 1.18.99.1
   2 H+ [cytosol] + H2 [cytosol] + Ubiquinone-8 [cytosol] -> 2 H+ [extracellular space] + Ubiquinol-8 [cytosol]
   Genes: ANA_RS07075 and ANA_RS07080

3. succinate dehyrdogenase
   FADH2 + Ubiquinone-8 -> FAD + H+ + Ubiquinol-8  (cytosol)
   Genes: ANA_RS15215 and ANA_RS17800

4. quinone reductase, EC 1.6.5.2, 1.6.5.3
   NADH + H+ + 2-Demethylmenaquinone 8 -> NAD + 2-Demethylmenaquinol 8  (cytosol)
   Genes: ANA_RS22110 and ANA_RS09620 and ANA_RS05150 and ANA_RS08300

5. NADH dehydrogenase (demethylmenaquinone-8 & 2.8 protons), EC 1.6.5.3
   NADH [cytosol] + 3.8 H+ [cytosol] + 2-Demethylmenaquinone 8 [cytosol] <-> NAD [cytosol] + 2.8 H+ [extracellular space] + 2-Demethylmenaquinol 8 [cytosol]
   Genes: ANA_RS00580 and ANA_RS21975 and ANA_RS18230 and ANA_RS11750 and ANA_RS18220 and ANA_RS11755 and ANA_RS11195 and ANA_RS18225

6. NAD(P) transhydrogenase, EC 1.6.1.1
   NADH [cytosol] + NADP [cytosol] + 2 H+ [extracellular space] <-> NAD [cytosol] + NADPH [cytosol] + 2 H+ [cytosol]
   Genes: ANA_RS15930 and ANA_RS15935 and ANA_RS15940

7. quinone reductase, EC 1.6.5.2, 1.6.99.6
   NADPH + H+ + 2-Demethylmenaquinone 8 -> NADP + 2-Demethylmenaquinol 8  (cytosol)
   Genes: ANA_RS00580 and ANA_RS18220 and ANA_RS11755 and ANA_RS11750 and ANA_RS18230 and ANA_RS21975 and ANA_RS11195 and ANA_RS18225

8. Nitrate reductase (Ubiquinol-8), EC 1.7.99.4
   2 H+ [cytosol] + Nitrate [cytosol] + Ubiquinol-8 [cytosol] -> H2O [cytosol] + 2 H+ [extracellular space] + Nitrite [cytosol] + Ubiquinone-8 [cytosol]
   Genes: ANA_RS18605

9. Nitrate reductase (Menaquinol-8)
   2 H+ [cytosol] + Nitrate [cytosol] + Menaquinol 8 [cytosol] <-> H2O [cytosol] + 2 H+ [extracellular space] + Nitrite [cytosol] + Menaquinone 8 [cytosol]
   Genes: ANA_RS18605

10. NADH dehydrogenase (menaquinone-8 & 0 protons), EC 1.6.5.3
   NADH + H+ + Menaquinone 8 -> NAD + Menaquinol 8  (cytosol)
   Genes: ANA_RS22110 and ANA_RS09620 and ANA_RS05150 and ANA_RS08300

11. cytochrome oxidase bd (menaquinol-8: 2 protons)
   0.5 O2 [cytosol] + 2 H+ [cytosol] + Menaquinol 8 [cytosol] -> H2O [cytosol] + 2 H+ [extracellular space] + Menaquinone 8 [cytosol]
   Genes: ANA_RS18840

12. NADH dehydrogenase (menaquinone-8 & 2 protons), EC 1.6.5.3
   NADH [cytosol] + 3 H+ [cytosol] + Menaquinone 8 [cytosol] -> NAD [cytosol] + 2 H+ [extracellular space] + Menaquinol 8 [cytosol]
   Genes: ANA_RS00580 and ANA_RS18220 and ANA_RS11755 and ANA_RS11750 and ANA_RS18230 and ANA_RS21975 and ANA_RS11195 and ANA_RS18225

13. NADPH Quinone Reductase (Menaquinone-8), EC 1.6.99.6
   NADPH + H+ + Menaquinone 8 -> NADP + Menaquinol 8  (cytosol)
   Genes: ANA_RS00580 and ANA_RS21975 and ANA_RS18230 and ANA_RS11750 and ANA_RS11755 and ANA_RS18220 and ANA_RS11195 and ANA_RS18225

14. Hydrogenase (menaquinone8: 2 protons), EC 1.18.99.1
   2 H+ [cytosol] + H2 [cytosol] + Menaquinone 8 [cytosol] -> 2 H+ [extracellular space] + Menaquinol 8 [cytosol]
   Genes: ANA_RS07075 and ANA_RS07080

15. Hydrogenase (Demethylmenaquinone-8: 2 protons), EC 1.18.99.1
   2 H+ [cytosol] + H2 [cytosol] + 2-Demethylmenaquinone 8 [cytosol] -> 2 H+ [extracellular space] + 2-Demethylmenaquinol 8 [cytosol]
   Genes: ANA_RS07075 and ANA_RS07080

Subsystem: Oxidative Phosphorylation